Pyrimidine degradation in Anaerobutyricum hallii EH1

Genome GCF_900209925.1 (Clostridia); 5 of 7 orthologous groups present.

- PncA, Ureidoacrylate amidohydrolase (COG1335; EC 3.5.1.110): EHLA_RS00710 (WP_096238944.1, 174 aa)
- RidA, Enamine deaminase RidA (COG0251; EC 3.5.99.10): EHLA_RS01340 (WP_021906682.1, 127 aa)
- NfnB, Malonic semialdehyde reductase (COG0778; EC 1.1.1.298): EHLA_RS00945 (WP_096238969.1, 175 aa)
- RutF, NADH-flavin reductase (COG1853; EC 1.5.1.42): EHLA_RS01660 (WP_096239073.1, 194 aa), EHLA_RS04445 (WP_096239460.1, 170 aa)
- UraA, Xanthine/uracil permease (COG2233): EHLA_RS06765 (WP_096239937.1, 443 aa)
Not found in this genome: SsuD (COG2141), YdfG (COG4221)
